Organism: Neptunomonas japonica JAMM 1380. Proteins placed by automatic annotation (unreviewed entries).

Member: D-alanine--D-alanine ligase (EC 6.3.2.4). Genes: ddl (NEJAP_0961, A0A7R6PSZ8)
  2 D-alanine + ATP = D-alanyl-D-alanine + ADP + phosphate + H(+) [RHEA:11224]
Member: UDP-N-acetylmuramate dehydrogenase (EC 1.3.1.98). Genes: murB (NEJAP_1607, A0A7R6PBQ6)
  UDP-N-acetyl-alpha-D-muramate + NADP(+) = UDP-N-acetyl-3-O-(1-carboxyvinyl)-alpha-D-glucosamine + NADPH + H(+) [RHEA:12248]
Member: glutamate racemase (EC 5.1.1.3). Genes: murI (NEJAP_1862, A0A7R6PGJ7)
  L-glutamate = D-glutamate [RHEA:12813]
Member: UDP-N-acetylmuramoyl-L-alanine--D-glutamate ligase (EC 6.3.2.9). Genes: murD (NEJAP_0957, A0A7R6PAJ1)
  UDP-N-acetyl-alpha-D-muramoyl-L-alanine + D-glutamate + ATP = UDP-N-acetyl-alpha-D-muramoyl-L-alanyl-D-glutamate + ADP + phosphate + H(+) [RHEA:16429]
Member: UDP-N-acetylglucosamine 1-carboxyvinyltransferase (EC 2.5.1.7). Genes: murA (NEJAP_2762, A0A7R6SXD5)
  phosphoenolpyruvate + UDP-N-acetyl-alpha-D-glucosamine = UDP-N-acetyl-3-O-(1-carboxyvinyl)-alpha-D-glucosamine + phosphate [RHEA:18681]
Member: UDP-N-acetylmuramate--L-alanine ligase (EC 6.3.2.8). Genes: murC (NEJAP_0960, A0A7R6PM13)
  UDP-N-acetyl-alpha-D-muramate + L-alanine + ATP = UDP-N-acetyl-alpha-D-muramoyl-L-alanine + ADP + phosphate + H(+) [RHEA:23372]
Member: UDP-N-acetylmuramoyl-L-alanyl-D-glutamate--2,6-diaminopimelate ligase (EC 6.3.2.13). Genes: murE (NEJAP_0954, A0A7R6PGV0)
  UDP-N-acetyl-alpha-D-muramoyl-L-alanyl-D-glutamate + meso-2,6-diaminopimelate + ATP = UDP-N-acetyl-alpha-D-muramoyl-L-alanyl-gamma-D-glutamyl-meso-2,6-diaminopimelate + ADP + phosphate + H(+) [RHEA:23676]
Member: peptidoglycan glycosyltransferase (EC 2.4.99.28). Genes: rodA (NEJAP_0505, A0A7R6PE72), mrcA (NEJAP_0353, A0A7R6PFN8), ftsW (NEJAP_0958, A0A7R6SV02), mrcB (NEJAP_3593, A0A7R6SXH9)
  [GlcNAc-(1->4)-Mur2Ac(oyl-L-Ala-gamma-D-Glu-L-Lys-D-Ala-D-Ala)](n)-di-trans,octa-cis-undecaprenyl diphosphate + beta-D-GlcNAc-(1->4)-Mur2Ac(oyl-L-Ala-gamma-D-Glu-L-Lys-D-Ala-D-Ala)-di-trans,octa-cis-undecaprenyl diphosphate = [GlcNAc-(1->4)-Mur2Ac(oyl-L-Ala-gamma-D-Glu-L-Lys-D-Ala-D-Ala)](n+1)-di-trans,octa-cis-undecaprenyl diphosphate + di-trans,octa-cis-undecaprenyl diphosphate + H(+) [RHEA:23708]
Member: UDP-N-acetylmuramoyl-tripeptide--D-alanyl-D-alanine ligase (EC 6.3.2.10). Genes: murF (NEJAP_0955, A0A7R6PEZ5)
  D-alanyl-D-alanine + UDP-N-acetyl-alpha-D-muramoyl-L-alanyl-gamma-D-glutamyl-meso-2,6-diaminopimelate + ATP = UDP-N-acetyl-alpha-D-muramoyl-L-alanyl-gamma-D-glutamyl-meso-2,6-diaminopimeloyl-D-alanyl-D-alanine + ADP + phosphate + H(+) [RHEA:28374]
Member: phospho-N-acetylmuramoyl-pentapeptide-transferase (EC 2.7.8.13). Genes: mraY (NEJAP_0956, A0A7R6PG02)
  UDP-N-acetyl-alpha-D-muramoyl-L-alanyl-gamma-D-glutamyl-meso-2,6-diaminopimeloyl-D-alanyl-D-alanine + di-trans,octa-cis-undecaprenyl phosphate = di-trans,octa-cis-undecaprenyl diphospho-N-acetyl-alpha-D-muramoyl-L-alanyl-D-glutamyl-meso-2,6-diaminopimeloyl-D-alanyl-D-alanine + UMP [RHEA:28386]
Member: undecaprenyldiphospho-muramoylpentapeptide beta-N-acetylglucosaminyltransferase (EC 2.4.1.227). Genes: murG (NEJAP_0959, A0A7R6PIJ5)
  di-trans,octa-cis-undecaprenyl diphospho-N-acetyl-alpha-D-muramoyl-L-alanyl-D-glutamyl-meso-2,6-diaminopimeloyl-D-alanyl-D-alanine + UDP-N-acetyl-alpha-D-glucosamine = di-trans,octa-cis-undecaprenyl diphospho-[N-acetyl-alpha-D-glucosaminyl-(1->4)]-N-acetyl-alpha-D-muramoyl-L-alanyl-D-glutamyl-meso-2,6-diaminopimeloyl-D-alanyl-D-alanine + UDP + H(+) [RHEA:31227]
Other members. Genes: mviN (NEJAP_3371, A0A7R6PCQ0), mrdA (NEJAP_0504, A0A7R6PFZ2), NEJAP_2406 (A0A7R6PHK4), NEJAP_2984 (A0A7R6PJV5), ftsI (NEJAP_0953, A0A7R6PR72), NEJAP_2162 (A0A7R6PTF3), dacC (NEJAP_0508, A0A7R6SUK9)

Pathway: peptidoglycan biosynthesis (cell wall biogenesis) in Neptunomonas japonica JAMM 1380.
